Organism: Deinococcus reticulitermitis. Proteins placed by automatic annotation (unreviewed entries).

Sub-pathway: D-glyceraldehyde 3-phosphate and glycerone phosphate from D-glucose
Step 2 of 4: glucose-6-phosphate isomerase (EC 5.3.1.9). Genes: pgi (SAMN04488058_101223, A0A1H6S918)
  alpha-D-glucose 6-phosphate = beta-D-fructose 6-phosphate [RHEA:11816]
Step 3 of 4: 6-phosphofructokinase (EC 2.7.1.11). Genes: pfkA (SAMN04488058_11550, A0A1H7B1F0)
  beta-D-fructose 6-phosphate + ATP = beta-D-fructose 1,6-bisphosphate + ADP + H(+) [RHEA:16109]

Sub-pathway: D-glyceraldehyde 3-phosphate from glycerone phosphate
Step 1 of 1: triose-phosphate isomerase (EC 5.3.1.1). Genes: tpiA (SAMN04488058_11237, A0A1H7A8X7)
  D-glyceraldehyde 3-phosphate = dihydroxyacetone phosphate [RHEA:18585]

Sub-pathway: pyruvate from D-glyceraldehyde 3-phosphate
Step 2 of 5: phosphoglycerate kinase (EC 2.7.2.3). Genes: pgk (SAMN04488058_11236, A0A1H7ABV6)
  (2R)-3-phosphoglycerate + ATP = (2R)-3-phospho-glyceroyl phosphate + ADP [RHEA:14801]
Step 3 of 5: phosphoglycerate mutase (2,3-diphosphoglycerate-dependent) (EC 5.4.2.11); phosphoglycerate mutase (2,3-diphosphoglycerate-independent) (EC 5.4.2.12). Genes: apgM (SAMN04488058_102256, A0A1H6UM46)
  (2R)-2-phosphoglycerate = (2R)-3-phosphoglycerate [RHEA:15901]
Step 4 of 5: phosphopyruvate hydratase (EC 4.2.1.11). Genes: eno (SAMN04488058_10822, A0A1H6YXI1)
  (2R)-2-phosphoglycerate = phosphoenolpyruvate + H2O [RHEA:10164]
Step 5 of 5: pyruvate kinase (EC 2.7.1.40). Genes: SAMN04488058_10246 (A0A1H6TYL8), SAMN04488058_10823 (A0A1H6YR62)
  pyruvate + ATP = phosphoenolpyruvate + ADP + H(+) [RHEA:18157]

Pathway: glycolysis (carbohydrate degradation) in Deinococcus reticulitermitis.
